Glycine, serine and threonine metabolism - Methanothermobacter sp. THM-1
KEGG pathway mthm00260
Organism: Methanothermobacter sp. THM-1 (Prokaryotes > Archaea > Methanobacteriota > Methanothermobacter)
Genes are placed on KEGG's reference pathway by orthology. The organism may not use every step.
Class: Metabolism > Amino acid metabolism

Serine is derived from 3-phospho-D-glycerate, an intermediate of glycolysis, and glycine is derived from serine. Threonine is an essential amino acid, which animals cannot synthesize. In bacteria and plants, threonine is derived from aspartate.

[Threonine biosynthesis, aspartate => homoserine => threonine (module M00018, partly present)]
Step 1: L-Aspartate => 4-Phospho-L-aspartate. ATP + L-Aspartate <=> ADP + 4-Phospho-L-aspartate (R00480, EC 2.7.2.4). Catalysed by aspartate kinase: FZP57_05595.
Step 2: 4-Phospho-L-aspartate => L-Aspartate 4-semialdehyde. L-Aspartate 4-semialdehyde + Orthophosphate + NADP+ <=> 4-Phospho-L-aspartate + NADPH + H+ (R02291, EC 1.2.1.11). Catalysed by aspartate-semialdehyde dehydrogenase: asd (FZP57_05580).
Step 3: L-Aspartate 4-semialdehyde <=> L-Homoserine. L-Homoserine + NAD+ <=> L-Aspartate 4-semialdehyde + NADH + H+ (R01773, EC 1.1.1.3). Catalysed by homoserine dehydrogenase: FZP57_03835, FZP57_07950. Alternatively: L-Homoserine + NADP+ <=> L-Aspartate 4-semialdehyde + NADPH + H+ (R01775, EC 1.1.1.3). Catalysed by homoserine dehydrogenase: FZP57_03835, FZP57_07950.
Step 4: L-Homoserine => O-Phospho-L-homoserine. Reaction R01771. No gene is listed for this step.
Step 5: O-Phospho-L-homoserine => L-Threonine. O-Phospho-L-homoserine + H2O <=> L-Threonine + Orthophosphate (R01466, EC 4.2.3.1). Catalysed by threonine synthase: FZP57_03205.

[Serine biosynthesis, glycerate-3P => serine (module M00020, partly present)]
Step 1: 3-Phospho-D-glycerate <=> 3-Phosphonooxypyruvate. 3-Phospho-D-glycerate + NAD+ <=> 3-Phosphonooxypyruvate + NADH + H+ (R01513, EC 1.1.1.95). Catalysed by D-3-phosphoglycerate dehydrogenase / 2-oxoglutarate reductase: FZP57_06485.
Step 2: 3-Phosphonooxypyruvate <=> O-Phospho-L-serine. Reaction R04173. No gene is listed for this step.
Step 3: O-Phospho-L-serine => L-Serine. O-Phospho-L-serine + H2O <=> L-Serine + Orthophosphate (R00582, EC 3.1.3.3). Catalysed by phosphoserine phosphatase: serB (FZP57_00750).

[Further reactions]
  Glycine <=> L-Serine. 5,10-Methylenetetrahydrofolate + Glycine + H2O <=> Tetrahydrofolate + L-Serine (R00945, EC 2.1.2.1). Catalysed by glycine hydroxymethyltransferase: FZP57_08620.
  Dihydrolipoylprotein => Lipoylprotein. Dihydrolipoylprotein + NAD+ <=> Lipoylprotein + NADH + H+ (R03815, EC 1.8.1.4). Catalysed by dihydrolipoyl dehydrogenase: FZP57_00845.
  L-Serine => L-Tryptophan. L-Serine + Indoleglycerol phosphate <=> L-Tryptophan + D-Glyceraldehyde 3-phosphate + H2O (R02722, EC 4.2.1.20). Catalysed by tryptophan synthase alpha chain: trpA (FZP57_00885); tryptophan synthase beta chain: trpB (FZP57_00880); tryptophan synthase beta chain: FZP57_00025.
  2-Phospho-D-glycerate <=> 3-Phospho-D-glycerate (R01518, EC 5.4.2.12). Catalysed by 2,3-bisphosphoglycerate-independent phosphoglycerate mutase: FZP57_00580, FZP57_03840.

[Compounds on the reference map, across all species]
CO2; Ammonia; Pyruvate; Glycine; Glyoxylate; L-Aspartate; L-Serine; L-Tryptophan; L-Cysteine; Tetrahydrofolate; 2-Oxobutanoate; Choline; 5,10-Methylenetetrahydrofolate; Hydroxypyruvate; L-Threonine; 3-Phospho-D-glycerate; Sarcosine; D-Glycerate; L-Homoserine; Creatine; 5-Aminolevulinate; L-Aspartate 4-semialdehyde; Methylglyoxal; Betaine aldehyde; Guanidinoacetate; 2-Phospho-D-glycerate; Betaine; D-Serine; 1,3-Diaminopropane; O-Phospho-L-serine; N,N-Dimethylglycine; O-Phospho-L-homoserine; [Protein]-S8-aminomethyldihydrolipoyllysine; Aminoacetone; Lipoylprotein; L-Cystathionine; Phosphatidylserine; Dihydrolipoylprotein; 4-Phospho-L-aspartate; (R)-1-Aminopropan-2-ol; 3-Phosphonooxypyruvate; L-2,4-Diaminobutanoate; L-2-Amino-3-oxobutanoic acid; L-Allothreonine; Ectoine; N(gamma)-Acetyldiaminobutyrate; 5-Hydroxyectoine; N(alpha)-Acetyl-L-2,4-diaminobutyrate; (2S,3S)-2-Acetamido-3-hydroxy-4-aminobutyrate; 4-Amino-L-allothreonine

[Related pathways]
  Glycolysis / Gluconeogenesis; Citrate cycle (TCA cycle); Purine metabolism; Alanine, aspartate and glutamate metabolism; Cysteine and methionine metabolism; Valine, leucine and isoleucine biosynthesis; Lysine biosynthesis; Arginine and proline metabolism; D-Amino acid metabolism; Glycerophospholipid metabolism; Pyruvate metabolism; Glyoxylate and dicarboxylate metabolism; Propanoate metabolism; Methane metabolism; Porphyrin metabolism; Sulfur metabolism
